7,8-dihydroneopterin triphosphate biosynthesis in Lentinus brumalis

Class: Cofactor biosynthesis. Proteins placed by automatic annotation (unreviewed entries).

Other members. Genes: OH76DRAFT_1397106 (A0A371DT46)
